Organism: Solanum lycopersicum
Source: MapMan bin assignment (MapMan store resource 539)

Kinase (1):
LOC101251824

Monophosphate glycosylase (1):
- LOC101255656 (pseudouridine-5'-phosphate glycosidase)

MapMan bin: Nucleotide metabolism > pyrimidines > catabolism > pseudouridine catabolic pathway
Identifier: 6.2.4.7
Parent bin: Nucleotide metabolism > pyrimidines > catabolism
Child terms with annotated genes: Nucleotide metabolism > pyrimidines > catabolism > pseudouridine catabolic pathway > pseudouridine kinase (PUKI) (1); Nucleotide metabolism > pyrimidines > catabolism > pseudouridine catabolic pathway > pseudouridine monophosphate glycosylase (PUMY) (1)
